A KEGG organism pathway
Organism: Enterovibrio litoreus (Prokaryotes > Bacteria > other Gammaproteobacteria > Enterovibrio)
Derived from the reference map by orthology, which does not show that the pathway is active here.
Only part of this genome's gene assignments is listed here.

Reaction sequence 1:
Step 1: L-Glutamine => Carbamoyl phosphate. 2 ATP + L-Glutamine + HCO3- + H2O <=> 2 ADP + Orthophosphate + L-Glutamate + Carbamoyl phosphate (R00575, EC 6.3.5.5). Catalysed by carbamoyl-phosphate synthase large subunit: carB (AB8599_02540); carbamoyl-phosphate synthase small subunit: carA (AB8599_02535).
Step 2: Carbamoyl phosphate => N-Carbamoyl-L-aspartate. Carbamoyl phosphate + L-Aspartate <=> Orthophosphate + N-Carbamoyl-L-aspartate (R01397, EC 2.1.3.2). Catalysed by aspartate carbamoyltransferase catalytic subunit: pyrB (AB8599_02025); aspartate carbamoyltransferase regulatory subunit: pyrI (AB8599_02020).
Step 3: N-Carbamoyl-L-aspartate <=> (S)-Dihydroorotate. (S)-Dihydroorotate + H2O <=> N-Carbamoyl-L-aspartate (R01993, EC 3.5.2.3). Catalysed by dihydroorotase: pyrC (AB8599_16185).
Step 4: (S)-Dihydroorotate <=> Orotate. (S)-Dihydroorotate + Quinone <=> Orotate + Hydroquinone (R01868, EC 1.3.5.2). Catalysed by dihydroorotate dehydrogenase: pyrD (AB8599_07270).
Step 5: Orotate + 5-Phospho-alpha-D-ribose 1-diphosphate <=> Orotidine 5'-phosphate. Orotidine 5'-phosphate + Diphosphate <=> Orotate + 5-Phospho-alpha-D-ribose 1-diphosphate (R01870, EC 2.4.2.10). Catalysed by orotate phosphoribosyltransferase: pyrE (AB8599_15060).
Step 6: Orotidine 5'-phosphate => UMP. Orotidine 5'-phosphate <=> UMP + CO2 (R00965, EC 4.1.1.23). Catalysed by orotidine-5'-phosphate decarboxylase: pyrF (AB8599_05265).

Reaction sequence 2 (genes listed for only part of it):
Step 1: UDP => dUDP. Reaction R02018.
Step 2: dUDP <=> dUTP. ATP + dUDP <=> ADP + dUTP (R02331, EC 2.7.4.6). Catalysed by nucleoside-diphosphate kinase: ndk (AB8599_03140).
Step 3: dUTP => dUMP. dUTP + H2O <=> dUMP + Diphosphate (R02100, EC 3.6.1.23). Catalysed by dUTP diphosphatase: dut (AB8599_15050).
Step 4: dUMP => dTMP. Reaction R02101 or R06613.
Step 5: dTMP => dTDP. ATP + dTMP <=> ADP + dTDP (R02094, EC 2.7.4.9). Catalysed by dTMP kinase: tmk (AB8599_09170).
Step 6: dTDP <=> dTTP. ATP + dTDP <=> ADP + dTTP (R02093, EC 2.7.4.6). Catalysed by nucleoside-diphosphate kinase: ndk.

Reaction sequence 3 (genes listed for only part of it):
Step 1: UMP <=> UDP. ATP + UMP <=> ADP + UDP (R00158, EC 2.7.4.22). Catalysed by uridylate kinase: pyrH (AB8599_12235).
Step 2: UDP <=> UTP. ATP + UDP <=> ADP + UTP (R00156, EC 2.7.4.6). Catalysed by nucleoside-diphosphate kinase: ndk.
Step 3: UTP => CTP. Reaction R00571 or R00573.
Step 4: CTP <=> CDP. ATP + CDP <=> ADP + CTP (R00570, EC 2.7.4.6). Catalysed by nucleoside-diphosphate kinase: ndk.

Further reactions:
  Uracil => UMP. UMP + Diphosphate <=> Uracil + 5-Phospho-alpha-D-ribose 1-diphosphate (R00966, EC 2.4.2.9). Catalysed by uracil phosphoribosyltransferase: upp (AB8599_11980).
  UMP => Uridine. UMP + H2O <=> Uridine + Orthophosphate (R00963, EC 3.1.3.5, 3.1.3.-). Catalysed by 5'/3'-nucleotidase: surE (AB8599_12920); pyrimidine 5'-nucleotidase: yjjG (AB8599_12725); 5'-nucleotidase / UDP-sugar diphosphatase: ushA (AB8599_03805).
  Uridine => UMP. ATP + Uridine <=> ADP + UMP (R00964, EC 2.7.1.48). Catalysed by uridine kinase: udk (AB8599_05045).
  UMP => Uracil. UMP + H2O <=> Uracil + D-Ribose 5-phosphate (R12955, EC 3.2.2.10). Catalysed by pyrimidine/purine-5'-nucleotide nucleosidase: ppnN (AB8599_12320).
  Uridine => UMP. UTP + Uridine <=> UDP + UMP (R00967). Catalysed by uridine kinase: udk.
  Uridine => UMP. GTP + Uridine <=> GDP + UMP (R00968, EC 2.7.1.48). Catalysed by uridine kinase: udk.
  Uridine => UMP. ITP + Uridine <=> IDP + UMP (R00970). Catalysed by uridine kinase: udk.
  Uridine <=> Uracil. Uridine + Orthophosphate <=> Uracil + alpha-D-Ribose 1-phosphate (R01876, EC 2.4.2.3). Catalysed by uridine phosphorylase: udp (AB8599_08740).
  Uridine => UMP. dGTP + Uridine <=> dGDP + UMP (R01880). Catalysed by uridine kinase: udk.
  Uridine => UMP. dTTP + Uridine <=> dTDP + UMP (R02097). Catalysed by uridine kinase: udk.
  Uridine => UMP. dCTP + Uridine <=> dCDP + UMP (R02327). Catalysed by uridine kinase: udk.
  Uridine => UMP. dUTP + Uridine <=> dUDP + UMP (R02332). Catalysed by uridine kinase: udk.
  dUMP => dUDP. ATP + dUMP <=> ADP + dUDP (R02098, EC 2.7.4.9). Catalysed by dTMP kinase: tmk.
  dUMP => Deoxyuridine. dUMP + H2O <=> Deoxyuridine + Orthophosphate (R02102, EC 3.1.3.5, 3.1.3.89, 3.1.3.-). Catalysed by 5'/3'-nucleotidase: surE; 5'-deoxynucleotidase: yfbR (AB8599_10870); pyrimidine 5'-nucleotidase: yjjG; 5'-nucleotidase / UDP-sugar diphosphatase: ushA.
  Deoxyuridine <=> Uracil. Deoxyuridine + Orthophosphate <=> Uracil + 2-Deoxy-D-ribose 1-phosphate (R02484, EC 2.4.2.3, 2.4.2.4). Catalysed by uridine phosphorylase: udp; thymidine phosphorylase: deoA (AB8599_02725).
  dTMP => Thymidine. dTMP + H2O <=> Thymidine + Orthophosphate (R01569, EC 3.1.3.5, 3.1.3.89, 3.1.3.-). Catalysed by 5'/3'-nucleotidase: surE; 5'-deoxynucleotidase: yfbR; pyrimidine 5'-nucleotidase: yjjG; 5'-nucleotidase / UDP-sugar diphosphatase: ushA.
  dTMP => Thymine. dTMP + H2O <=> Thymine + 2-Deoxy-D-ribose 1-phosphate (R12956, EC 3.2.2.10). Catalysed by pyrimidine/purine-5'-nucleotide nucleosidase: ppnN.
  Thymidine <=> Thymine + 2-Deoxy-D-ribose 1-phosphate. Thymidine + Orthophosphate <=> Thymine + 2-Deoxy-D-ribose 1-phosphate (R01570, EC 2.4.2.4). Catalysed by thymidine phosphorylase: deoA.
  dTTP => dTMP. dTTP + H2O <=> dTMP + Diphosphate (R11323, EC 3.6.1.9). Catalysed by nucleoside triphosphate diphosphatase: mazG (AB8599_13015).
  UTP => UMP. UTP + H2O <=> UMP + Diphosphate (R00662, EC 3.6.1.9). Catalysed by nucleoside triphosphate diphosphatase: mazG.
  UTP => dUTP. UTP + Formate <=> dUTP + CO2 + H2O (R11635, EC 1.1.98.6). Catalysed by ribonucleoside-triphosphate reductase (formate): nrdD (AB8599_21120).
  CTP => CMP. CTP + H2O <=> CMP + Diphosphate (R00515, EC 3.6.1.9). Catalysed by nucleoside triphosphate diphosphatase: mazG.
  CMP => Cytosine. CMP + H2O <=> Cytosine + D-Ribose 5-phosphate (R00510, EC 3.2.2.10). Catalysed by pyrimidine/purine-5'-nucleotide nucleosidase: ppnN.
  Cytidine => CMP. ATP + Cytidine <=> ADP + CMP (R00513, EC 2.7.1.48). Catalysed by uridine kinase: udk.
  CMP => Cytidine. CMP + H2O <=> Cytidine + Orthophosphate (R00511, EC 3.1.3.5, 3.1.3.-). Catalysed by 5'/3'-nucleotidase: surE; pyrimidine 5'-nucleotidase: yjjG; 5'-nucleotidase / UDP-sugar diphosphatase: ushA.
  Cytidine => CMP. UTP + Cytidine <=> UDP + CMP (R00516). Catalysed by uridine kinase: udk.
  CMP <=> CDP. ATP + CMP <=> ADP + CDP (R00512, EC 2.7.4.25). Catalysed by CMP/dCMP kinase: cmk (AB8599_05240).
  dCDP <=> dCTP. ATP + dCDP <=> ADP + dCTP (R02326, EC 2.7.4.6). Catalysed by nucleoside-diphosphate kinase: ndk.
  dCMP => Deoxycytidine. dCMP + H2O <=> Deoxycytidine + Orthophosphate (R01664, EC 3.1.3.5, 3.1.3.89, 3.1.3.-). Catalysed by 5'/3'-nucleotidase: surE; 5'-deoxynucleotidase: yfbR; pyrimidine 5'-nucleotidase: yjjG; 5'-nucleotidase / UDP-sugar diphosphatase: ushA.
  dCMP <=> dCDP. ATP + dCMP <=> ADP + dCDP (R01665, EC 2.7.4.25). Catalysed by CMP/dCMP kinase: cmk.
  2'-Deoxy-5-hydroxymethylcytidine-5'-diphosphate => 2'-Deoxy-5-hydroxymethylcytidine-5'-triphosphate. 2'-Deoxy-5-hydroxymethylcytidine-5'-diphosphate + ATP <=> 2'-Deoxy-5-hydroxymethylcytidine-5'-triphosphate + ADP (R00139, EC 2.7.4.6). Catalysed by nucleoside-diphosphate kinase: ndk.
  Deoxycytidine => Deoxyuridine. Deoxycytidine + H2O <=> Deoxyuridine + Ammonia (R02485, EC 3.5.4.5). Catalysed by cytidine deaminase: cdd (AB8599_06790).
  Cytidine => CMP. GTP + Cytidine <=> GDP + CMP (R00517, EC 2.7.1.48). Catalysed by uridine kinase: udk.
  Cytidine => CMP. dATP + Cytidine <=> dADP + CMP (R01548). Catalysed by uridine kinase: udk.
  Cytidine => Uridine. Cytidine + H2O <=> Uridine + Ammonia (R01878, EC 3.5.4.5). Catalysed by cytidine deaminase: cdd.
  Cytidine => CMP. dGTP + Cytidine <=> dGDP + CMP (R02091). Catalysed by uridine kinase: udk.
  Cytidine => CMP. dCTP + Cytidine <=> dCDP + CMP (R02371). Catalysed by uridine kinase: udk.
  Cytidine => CMP. dUTP + Cytidine <=> dUDP + CMP (R02372). Catalysed by uridine kinase: udk.
  CTP => dCTP. CTP + Formate <=> dCTP + CO2 + H2O (R11636, EC 1.1.98.6). Catalysed by ribonucleoside-triphosphate reductase (formate): nrdD.
  2',3'-Cyclic UMP => 3'-UMP. 2',3'-Cyclic UMP + H2O <=> 3'-UMP (R03538, EC 3.1.4.16). Catalysed by 2',3'-cyclic-nucleotide 2'-phosphodiesterase / 3'-nucleotidase: cpdB (AB8599_01500).
  3'-UMP => Uridine. 3'-UMP + H2O <=> Uridine + Orthophosphate (R01877, EC 3.1.3.6). Catalysed by 2',3'-cyclic-nucleotide 2'-phosphodiesterase / 3'-nucleotidase: cpdB; 5'/3'-nucleotidase: surE.
  2',3'-Cyclic CMP => 3'-CMP. 2',3'-Cyclic CMP + H2O <=> 3'-CMP (R03929, EC 3.1.4.16). Catalysed by 2',3'-cyclic-nucleotide 2'-phosphodiesterase / 3'-nucleotidase: cpdB.
  3'-CMP => Cytidine. 3'-CMP + H2O <=> Cytidine + Orthophosphate (R02370, EC 3.1.3.6). Catalysed by 2',3'-cyclic-nucleotide 2'-phosphodiesterase / 3'-nucleotidase: cpdB; 5'/3'-nucleotidase: surE.

Name of this pathway: Pyrimidine metabolism - Enterovibrio litoreus
KEGG pathway elit00240
Class: Metabolism > Nucleotide metabolism

Modules complete in this genome:
  De novo pyrimidine biosynthesis, glutamine (+ PRPP) => UMP (M00051)
  Pyrimidine deoxyribonucleotide biosynthesis, UDP => dTTP (M00938)
